# Bacterial secretion system - Chlamydia trachomatis A2497
KEGG pathway cty03070
Organism: Chlamydia trachomatis A2497 (Prokaryotes > Bacteria > Chlamydiota > Chlamydia)
Derived from the reference map by orthology, which does not show that the pathway is active here.
Class: Environmental Information Processing > Membrane transport

[Genes]
* CTR_6791: Type III secretion structural protein (outer membrane ring) [K03219]
* lcrE (CTR_0881): low calcium response protein E (TTSS effector protein) [K04058]
* sctJ (CTR_5621): type III secretion system protein, membrane component [K03222]
* sctR (CTR_5651): type III secretion system, membrane protein [K03226]
* sctS (CTR_5661): type III secretion system, membrane protein [K03227]
* sctT (CTR_5671): type III secretion system, membrane protein [K03228]
* sctU (CTR_0901): type III secretion system inner membrane protein [K03229]
* lcrD (CTR_0891): low calcium response protein D (predicted to be part of the TTSS apparatus) [K03230]
* sctN (CTR_6741): ATP synthase (predicted TTSS protein) [K03224; EC 7.4.2.8]
* sctL (CTR_5641): type III secretion system protein [K03223]
* gspD (CTR_5751): general secretion pathway protein D [K02453]
* gspF (CTR_5731): general secretion pathway protein F [K02455]
* gspE (CTR_5741): general secretion pathway protein E [K02454; EC 7.4.2.8]
* secF (CTR_4501): protein translocase (secFG fusion protein) [K12257]
* secE (CTR_3161): protein translocase subunit [K03073]
* secG (CTR_3501): preprotein translocase [K03075]
* secY (CTR_5131): protein translocase subunit [K03076]
* CTR_7451: preprotein translocase [K03210]
* oxaA (CTR_2461): inner membrane protein [K03217]
* secA (CTR_7051): preprotein translocase subunit [K03070; EC 7.4.2.8]
* ftsY (CTR_8271): Cell Division Protein [K03110]
* ffh (CTR_0251): signal recognition particle, subunit FFH/SRP54 [K03106; EC 3.6.5.4]
